A KEGG organism pathway
Organism: Tamlana sp. s12 (Prokaryotes > Bacteria > Bacteroidota > Tamlana)
Genes are placed on KEGG's reference pathway by orthology. The organism may not use every step.

[Reaction sequence 1 (genes listed for only part of it)]
1) Acetyl-CoA + Oxaloacetate <=> Citrate. Citrate + CoA <=> Acetyl-CoA + H2O + Oxaloacetate (R00351, EC 2.3.3.1). Catalysed by citrate synthase: JJL45_05800.
2) Citrate <=> cis-Aconitate. Citrate <=> cis-Aconitate + H2O (R01325, EC 4.2.1.3). Catalysed by aconitate hydratase 2 / 2-methylisocitrate dehydratase: JJL45_13570; aconitate hydratase A / 2-methylisocitrate dehydratase: JJL45_13555.
3) cis-Aconitate <=> Isocitrate. Isocitrate <=> cis-Aconitate + H2O (R01900, EC 4.2.1.3). Catalysed by aconitate hydratase 2 / 2-methylisocitrate dehydratase: JJL45_13570; aconitate hydratase A / 2-methylisocitrate dehydratase: JJL45_13555.
4) Isocitrate => Glyoxylate. Reaction R00479. No gene is listed for this step.
5) Acetyl-CoA + Glyoxylate => (S)-Malate. Reaction R00472 or R00473 then R10612. No gene is listed for this step.
6) (S)-Malate <=> Oxaloacetate. (S)-Malate + NAD+ <=> Oxaloacetate + NADH + H+ (R00342, EC 1.1.1.37). Catalysed by malate dehydrogenase: mdh (JJL45_05975).

[Reaction sequence 2]
1) Propanoyl-CoA => (S)-Methylmalonyl-CoA. ATP + Propanoyl-CoA + HCO3- <=> ADP + Orthophosphate + (S)-Methylmalonyl-CoA (R01859, EC 6.4.1.3). Catalysed by propionyl-CoA carboxylase beta subunit: JJL45_09720.
2) (S)-Methylmalonyl-CoA => (R)-Methylmalonyl-CoA. (R)-Methylmalonyl-CoA <=> (S)-Methylmalonyl-CoA (R02765, EC 5.1.99.1). Catalysed by methylmalonyl-CoA/ethylmalonyl-CoA epimerase: mce (JJL45_02895).
3) (R)-Methylmalonyl-CoA <=> Succinyl-CoA (R00833, EC 5.4.99.2). Catalysed by methylmalonyl-CoA mutase: scpA (JJL45_06120), JJL45_06125.

[Further reactions]
- Acetyl-CoA => Acetoacetyl-CoA. 2 Acetyl-CoA <=> CoA + Acetoacetyl-CoA (R00238, EC 2.3.1.9). Catalysed by acetyl-CoA C-acetyltransferase: JJL45_12285.
- (2S)-Ethylmalonyl-CoA <=> (2R)-Ethylmalonyl-CoA (R09979, EC 5.1.99.1). Catalysed by methylmalonyl-CoA/ethylmalonyl-CoA epimerase: mce.
- 2-Phosphoglycolate => Glycolate. 2-Phosphoglycolate + H2O <=> Glycolate + Orthophosphate (R01334, EC 3.1.3.18). Catalysed by phosphoglycolate phosphatase: JJL45_12745.
- Glycine => L-Serine. 5,10-Methylenetetrahydrofolate + Glycine + H2O <=> Tetrahydrofolate + L-Serine (R00945, EC 2.1.2.1). Catalysed by glycine hydroxymethyltransferase: JJL45_08820.
- Hydroxypyruvate => D-Glycerate. D-Glycerate + NAD+ <=> Hydroxypyruvate + NADH + H+ (R01388, EC 1.1.1.29). Catalysed by glycerate dehydrogenase: JJL45_11460.
- Glycine => Ammonia. Glycine + Tetrahydrofolate + NAD+ <=> 5,10-Methylenetetrahydrofolate + Ammonia + CO2 + NADH + H+ (R01221, EC 1.4.1.27). Catalysed by glycine cleavage system P protein (glycine dehydrogenase): gcvP (JJL45_05485); dihydrolipoyl dehydrogenase: lpdA (JJL45_12345), lpdA (JJL45_13815); glycine cleavage system T protein (aminomethyltransferase): gcvT (JJL45_11190); glycine cleavage system H protein: gcvH (JJL45_01810).
- Glycolaldehyde <=> Glycolate. Glycolaldehyde + NAD+ + H2O <=> Glycolate + NADH + H+ (R01333, EC 1.2.1.21). Catalysed by lactaldehyde dehydrogenase / glycolaldehyde dehydrogenase: JJL45_12045, aldA (JJL45_12120).
- Glycolate <=> Glyoxylate. Glycolate + NAD+ <=> Glyoxylate + NADH + H+ (R00717, EC 1.1.1.29). Catalysed by glycerate dehydrogenase: JJL45_11460.
- L-Glutamate => L-Glutamine. ATP + L-Glutamate + Ammonia <=> ADP + Orthophosphate + L-Glutamine (R00253, EC 6.3.1.2). Catalysed by glutamine synthetase: JJL45_13520, JJL45_13525.
- D-Glycerate => 2-Phospho-D-glycerate. D-Glycerate + ATP <=> 2-Phospho-D-glycerate + ADP (R08572, EC 2.7.1.165). Catalysed by glycerate 2-kinase: JJL45_00665.
- Acetate => Acetyl-CoA. ATP + Acetate + CoA <=> AMP + Diphosphate + Acetyl-CoA (R00235, EC 6.2.1.1). Catalysed by acetyl-CoA synthetase: acs (JJL45_09650).
- 4-Hydroxy-2-oxoglutarate <=> Pyruvate + Glyoxylate (R00470, EC 4.1.3.42). Catalysed by 2-dehydro-3-deoxyphosphogluconate aldolase / (4S)-4-hydroxy-2-oxoglutarate aldolase: JJL45_04395, eda (JJL45_04685).
- N-Formylderivatives => Formate. 10-Formyltetrahydrofolate + H2O <=> Formate + Tetrahydrofolate (R00944, EC 3.5.1.10). Catalysed by formyltetrahydrofolate deformylase: purU (JJL45_13470).

This pathway is Glyoxylate and dicarboxylate metabolism - Tamlana sp. s12.
KEGG pathway tay00630
Class: Metabolism > Carbohydrate metabolism

[Modules complete in this genome]
- Glycine cleavage system (M00621)
